A KEGG organism pathway
Organism: Legionella cardiaca (Prokaryotes > Bacteria > other Gammaproteobacteria > Legionella)
Projected from a reference pathway through KEGG orthologs, so not all of it need apply to this organism.
Only part of this genome's gene assignments is listed here.

Genes:
* sdhA (PXX05_15060): succinate dehydrogenase flavoprotein subunit [K00239; EC 1.3.5.1]
* PXX05_05035: flagellin [K02406]
* lepA (PXX05_09095): GTP-binding protein LepA [K03596]
* groL (PXX05_02650): chaperonin GroEL [K04077; EC 5.6.1.7]

Name of this pathway: Legionellosis - Legionella cardiaca
KEGG pathway lcad05134
Class: Human Diseases > Infectious disease: bacterial
